Pathway: Fatty acid degradation - Micromonas commoda
KEGG pathway mis00071
Organism: Micromonas commoda (Eukaryotes > Plants > Green algae > Mamiellophyceae)
Projected from a reference pathway through KEGG orthologs, so not all of it need apply to this organism.
Class: Metabolism > Lipid metabolism

## beta-Oxidation (module M00087, complete in this genome)
1. Palmitoyl-CoA => trans-Hexadec-2-enoyl-CoA. Palmitoyl-CoA + FAD <=> trans-Hexadec-2-enoyl-CoA + FADH2 (R01279, EC 1.3.3.6, 1.3.8.7). Catalysed by acyl-CoA oxidase: MICPUN_51080, MICPUN_56330, MICPUN_80126; acyl-CoA dehydrogenase: MICPUN_107625.
2. trans-Hexadec-2-enoyl-CoA <=> (S)-3-Hydroxyhexadecanoyl-CoA. (S)-3-Hydroxyhexadecanoyl-CoA <=> trans-Hexadec-2-enoyl-CoA + H2O (R04738, EC 4.2.1.17). Catalysed by enoyl-CoA hydratase/3-hydroxyacyl-CoA dehydrogenase: MICPUN_94758.
3. (S)-3-Hydroxyhexadecanoyl-CoA <=> 3-Oxopalmitoyl-CoA. (S)-3-Hydroxyhexadecanoyl-CoA + NAD+ <=> 3-Oxopalmitoyl-CoA + NADH + H+ (R04737, EC 1.1.1.211, 1.1.1.35). Catalysed by enoyl-CoA hydratase/3-hydroxyacyl-CoA dehydrogenase: MICPUN_94758.
4. 3-Oxopalmitoyl-CoA <=> Tetradecanoyl-CoA + Acetyl-CoA. Tetradecanoyl-CoA + Acetyl-CoA <=> CoA + 3-Oxopalmitoyl-CoA (R03991, EC 2.3.1.16). Catalysed by acetyl-CoA acyltransferase 1: MICPUN_105088.
5. Tetradecanoyl-CoA => trans-Tetradec-2-enoyl-CoA. Tetradecanoyl-CoA + FAD <=> trans-Tetradec-2-enoyl-CoA + FADH2 (R03990, EC 1.3.3.6, 1.3.8.7). Catalysed by acyl-CoA oxidase: MICPUN_51080, MICPUN_56330, MICPUN_80126; acyl-CoA dehydrogenase: MICPUN_107625.
6. trans-Tetradec-2-enoyl-CoA <=> (S)-3-Hydroxytetradecanoyl-CoA. (S)-3-Hydroxytetradecanoyl-CoA <=> trans-Tetradec-2-enoyl-CoA + H2O (R04740, EC 4.2.1.17). Catalysed by enoyl-CoA hydratase/3-hydroxyacyl-CoA dehydrogenase: MICPUN_94758.
7. (S)-3-Hydroxytetradecanoyl-CoA <=> 3-Oxotetradecanoyl-CoA. (S)-3-Hydroxytetradecanoyl-CoA + NAD+ <=> 3-Oxotetradecanoyl-CoA + NADH (R04739, EC 1.1.1.211, 1.1.1.35). Catalysed by enoyl-CoA hydratase/3-hydroxyacyl-CoA dehydrogenase: MICPUN_94758.
8. 3-Oxotetradecanoyl-CoA <=> Lauroyl-CoA + Acetyl-CoA. Lauroyl-CoA + Acetyl-CoA <=> CoA + 3-Oxotetradecanoyl-CoA (R03858, EC 2.3.1.16). Catalysed by acetyl-CoA acyltransferase 1: MICPUN_105088.
9. Lauroyl-CoA => 2-trans-Dodecenoyl-CoA. Lauroyl-CoA + FAD <=> 2-trans-Dodecenoyl-CoA + FADH2 (R03857, EC 1.3.3.6, 1.3.8.7). Catalysed by acyl-CoA oxidase: MICPUN_51080, MICPUN_56330, MICPUN_80126; acyl-CoA dehydrogenase: MICPUN_107625.
10. 2-trans-Dodecenoyl-CoA <=> (S)-3-Hydroxydodecanoyl-CoA. (S)-3-Hydroxydodecanoyl-CoA <=> 2-trans-Dodecenoyl-CoA + H2O (R04170, EC 4.2.1.17). Catalysed by enoyl-CoA hydratase/3-hydroxyacyl-CoA dehydrogenase: MICPUN_94758.
11. (S)-3-Hydroxydodecanoyl-CoA <=> 3-Oxododecanoyl-CoA. (S)-3-Hydroxydodecanoyl-CoA + NAD+ <=> 3-Oxododecanoyl-CoA + NADH + H+ (R04741, EC 1.1.1.211, 1.1.1.35). Catalysed by enoyl-CoA hydratase/3-hydroxyacyl-CoA dehydrogenase: MICPUN_94758.
12. 3-Oxododecanoyl-CoA <=> Decanoyl-CoA + Acetyl-CoA. Decanoyl-CoA + Acetyl-CoA <=> CoA + 3-Oxododecanoyl-CoA (R04742, EC 2.3.1.16). Catalysed by acetyl-CoA acyltransferase 1: MICPUN_105088.
13. Decanoyl-CoA => trans-Dec-2-enoyl-CoA. Decanoyl-CoA + FAD <=> trans-Dec-2-enoyl-CoA + FADH2 (R04754, EC 1.3.3.6, 1.3.8.7). Catalysed by acyl-CoA oxidase: MICPUN_51080, MICPUN_56330, MICPUN_80126; acyl-CoA dehydrogenase: MICPUN_107625.
14. trans-Dec-2-enoyl-CoA <=> (S)-Hydroxydecanoyl-CoA. (S)-Hydroxydecanoyl-CoA <=> trans-Dec-2-enoyl-CoA + H2O (R04744, EC 4.2.1.17). Catalysed by enoyl-CoA hydratase/3-hydroxyacyl-CoA dehydrogenase: MICPUN_94758.
15. (S)-Hydroxydecanoyl-CoA <=> 3-Oxodecanoyl-CoA. (S)-Hydroxydecanoyl-CoA + NAD+ <=> 3-Oxodecanoyl-CoA + NADH + H+ (R04743, EC 1.1.1.211, 1.1.1.35). Catalysed by enoyl-CoA hydratase/3-hydroxyacyl-CoA dehydrogenase: MICPUN_94758.
16. 3-Oxodecanoyl-CoA <=> Octanoyl-CoA + Acetyl-CoA. Octanoyl-CoA + Acetyl-CoA <=> CoA + 3-Oxodecanoyl-CoA (R03778, EC 2.3.1.16). Catalysed by acetyl-CoA acyltransferase 1: MICPUN_105088.
17. Octanoyl-CoA => trans-Oct-2-enoyl-CoA. Octanoyl-CoA + FAD <=> trans-Oct-2-enoyl-CoA + FADH2 (R03777, EC 1.3.3.6, 1.3.8.7). Catalysed by acyl-CoA oxidase: MICPUN_51080, MICPUN_56330, MICPUN_80126; acyl-CoA dehydrogenase: MICPUN_107625.
18. trans-Oct-2-enoyl-CoA <=> (S)-3-Hydroxyoctanoyl-CoA. (S)-3-Hydroxyoctanoyl-CoA <=> trans-Oct-2-enoyl-CoA + H2O (R04746, EC 4.2.1.17). Catalysed by enoyl-CoA hydratase/3-hydroxyacyl-CoA dehydrogenase: MICPUN_94758.
19. (S)-3-Hydroxyoctanoyl-CoA <=> 3-Oxooctanoyl-CoA. (S)-3-Hydroxyoctanoyl-CoA + NAD+ <=> 3-Oxooctanoyl-CoA + NADH + H+ (R04745, EC 1.1.1.211, 1.1.1.35). Catalysed by enoyl-CoA hydratase/3-hydroxyacyl-CoA dehydrogenase: MICPUN_94758.
20. 3-Oxooctanoyl-CoA <=> Hexanoyl-CoA + Acetyl-CoA. Hexanoyl-CoA + Acetyl-CoA <=> CoA + 3-Oxooctanoyl-CoA (R04747, EC 2.3.1.16). Catalysed by acetyl-CoA acyltransferase 1: MICPUN_105088.
21. Hexanoyl-CoA => trans-Hex-2-enoyl-CoA. Hexanoyl-CoA + FAD <=> trans-Hex-2-enoyl-CoA + FADH2 (R04751, EC 1.3.3.6, 1.3.8.7). Catalysed by acyl-CoA oxidase: MICPUN_51080, MICPUN_56330, MICPUN_80126; acyl-CoA dehydrogenase: MICPUN_107625.
22. trans-Hex-2-enoyl-CoA <=> (S)-Hydroxyhexanoyl-CoA. (S)-Hydroxyhexanoyl-CoA <=> trans-Hex-2-enoyl-CoA + H2O (R04749, EC 4.2.1.17). Catalysed by enoyl-CoA hydratase/3-hydroxyacyl-CoA dehydrogenase: MICPUN_94758.
23. (S)-Hydroxyhexanoyl-CoA <=> 3-Oxohexanoyl-CoA. (S)-Hydroxyhexanoyl-CoA + NAD+ <=> 3-Oxohexanoyl-CoA + NADH + H+ (R04748, EC 1.1.1.211, 1.1.1.35). Catalysed by enoyl-CoA hydratase/3-hydroxyacyl-CoA dehydrogenase: MICPUN_94758.
24. 3-Oxohexanoyl-CoA <=> Butanoyl-CoA + Acetyl-CoA. Acetyl-CoA + Butanoyl-CoA <=> CoA + 3-Oxohexanoyl-CoA (R01177, EC 2.3.1.16). Catalysed by acetyl-CoA acyltransferase 1: MICPUN_105088.
25. Butanoyl-CoA => Crotonoyl-CoA. Butanoyl-CoA + FAD <=> FADH2 + Crotonoyl-CoA (R01175, EC 1.3.3.6, 1.3.8.7). Catalysed by acyl-CoA oxidase: MICPUN_51080, MICPUN_56330, MICPUN_80126; acyl-CoA dehydrogenase: MICPUN_107625.
26. Crotonoyl-CoA <=> (S)-3-Hydroxybutanoyl-CoA. (S)-3-Hydroxybutanoyl-CoA <=> Crotonoyl-CoA + H2O (R03026, EC 4.2.1.17). Catalysed by enoyl-CoA hydratase/3-hydroxyacyl-CoA dehydrogenase: MICPUN_94758.
27. (S)-3-Hydroxybutanoyl-CoA <=> Acetoacetyl-CoA. (S)-3-Hydroxybutanoyl-CoA + NAD+ <=> Acetoacetyl-CoA + NADH + H+ (R01975, EC 1.1.1.35). Catalysed by enoyl-CoA hydratase/3-hydroxyacyl-CoA dehydrogenase: MICPUN_94758.
28. Acetoacetyl-CoA <=> Acetyl-CoA. 2 Acetyl-CoA <=> CoA + Acetoacetyl-CoA (R00238, EC 2.3.1.16). Catalysed by acetyl-CoA acyltransferase 1: MICPUN_105088.

## Further reactions
Hexadecanoic acid <=> Palmitoyl-CoA. ATP + Hexadecanoic acid + CoA <=> AMP + Palmitoyl-CoA + Diphosphate (R01280, EC 6.2.1.3). Catalysed by long-chain-fatty-acid---CoA ligase: MICPUN_97670; long-chain-fatty-acid---CoA ligase: MICPUN_108368.
cis,cis-3,6-Dodecadienoyl-CoA <=> trans,cis-Lauro-2,6-dienoyl-CoA (R04756, EC 5.3.3.8). Catalysed by Delta3-Delta2-enoyl-CoA isomerase: MICPUN_55954.
Primary alcohol <=> Aldehyde. Primary alcohol + NAD+ <=> Aldehyde + NADH + H+ (R00623, EC 1.1.1.1). Catalysed by S-(hydroxymethyl)glutathione dehydrogenase / alcohol dehydrogenase: MICPUN_56654.
Aldehyde <=> Fatty acid. Aldehyde + NAD+ + H2O <=> Fatty acid + NADH + H+ (R00631, EC 1.2.1.3). Catalysed by aldehyde dehydrogenase (NAD+): ALDH (MICPUN_113300), MICPUN_81136.

## Modules complete in this genome
beta-Oxidation, acyl-CoA synthesis (M00086)
beta-Oxidation (M00087)
